Organism: Aegilops tauschii
Source: MapMan bin assignment (PLAZA 5.0)

Assembly GTPase (2):
AET5Gv20097700, AET5Gv20874400

Factor (1):
AET7Gv21045900

Factor (1):
AET2Gv20224000

Elongation-factor-like regulatory GTPase (1):
AET5Gv20869300

Factor (2):
AET2Gv20017200, AET2Gv20939200

Factor (1):
AET6Gv20722200

Factor (1):
AET4Gv20755300

Assembly factor (2):
AET2Gv20303100, AET3Gv20432400

MapMan bin: Protein biosynthesis > ribosome biogenesis > large ribosomal subunit (LSU) > LSU processome > 60S ribosomal subunit cytoplasmic maturation
Identifier: 17.1.2.2.3
Parent bin: Protein biosynthesis > ribosome biogenesis > large ribosomal subunit (LSU) > LSU processome
Child terms with annotated genes: Protein biosynthesis > ribosome biogenesis > large ribosomal subunit (LSU) > LSU processome > 60S ribosomal subunit cytoplasmic maturation > ribosome assembly GTPase (LSG1) (2); Protein biosynthesis > ribosome biogenesis > large ribosomal subunit (LSU) > LSU processome > 60S ribosomal subunit cytoplasmic maturation > maturation factor (REIL) (1); Protein biosynthesis > ribosome biogenesis > large ribosomal subunit (LSU) > LSU processome > 60S ribosomal subunit cytoplasmic maturation > maturation factor (NSA2) (1); Protein biosynthesis > ribosome biogenesis > large ribosomal subunit (LSU) > LSU processome > 60S ribosomal subunit cytoplasmic maturation > elongation-factor-like regulatory GTPase (Efl1) (1); Protein biosynthesis > ribosome biogenesis > large ribosomal subunit (LSU) > LSU processome > 60S ribosomal subunit cytoplasmic maturation > maturation factor (Sdo1) (2); Protein biosynthesis > ribosome biogenesis > large ribosomal subunit (LSU) > LSU processome > 60S ribosomal subunit cytoplasmic maturation > maturation factor (OLI2) (1); Protein biosynthesis > ribosome biogenesis > large ribosomal subunit (LSU) > LSU processome > 60S ribosomal subunit cytoplasmic maturation > maturation factor (GDP1) (1); Protein biosynthesis > ribosome biogenesis > large ribosomal subunit (LSU) > LSU processome > 60S ribosomal subunit cytoplasmic maturation > ribosome assembly factor (eIF6) (2)
